# Os01g0801500
Organism: Oryza sativa Japonica Group

Receptors in cell-cell communication lists:
C7IXQ3: listed by PlantPhoneDB; from orthologs
C7J409: listed by PlantPhoneDB; from orthologs
C7J9G0: listed by PlantPhoneDB; from orthologs
C7J9K5: listed by PlantPhoneDB; from orthologs
CRK10 (Cysteine-rich receptor-like protein kinase 10): listed by PlantPhoneDB; from orthologs
CRK6 (Cysteine-rich receptor-like protein kinase 6): listed by PlantPhoneDB; from orthologs
Os01g0158600: listed by PlantPhoneDB; from orthologs
Os01g0160200: listed by PlantPhoneDB; from orthologs
Os01g0163000: listed by PlantPhoneDB; from orthologs
Os01g0364100: listed by PlantPhoneDB; from orthologs
Os02g0111600: listed by PlantPhoneDB; from orthologs
Os03g0756300: listed by PlantPhoneDB; from orthologs
Os04g0349700: listed by PlantPhoneDB; from orthologs
Os04g0480500: listed by PlantPhoneDB; from orthologs
Os06g0170100: listed by PlantPhoneDB; from orthologs
Os06g0705200: listed by PlantPhoneDB; from orthologs
Os07g0537000: listed by PlantPhoneDB; from orthologs
Os07g0537500: listed by PlantPhoneDB; from orthologs
Os07g0538200: listed by PlantPhoneDB; from orthologs
Os07g0540100: listed by PlantPhoneDB; from orthologs
Os07g0541000: listed by PlantPhoneDB; from orthologs
Os07g0628700: listed by PlantPhoneDB; from orthologs
Os12g0211500: listed by PlantPhoneDB; from orthologs
Os12g0222900: listed by PlantPhoneDB; from orthologs
Q0J111: listed by PlantPhoneDB; from orthologs
Q0JQH1: listed by PlantPhoneDB; from orthologs
Q0JQY4: listed by PlantPhoneDB; from orthologs
Q2QVT8: listed by PlantPhoneDB; from orthologs
Q5VR20: listed by PlantPhoneDB; from orthologs
Q5VSC1: listed by PlantPhoneDB; from orthologs
Q5Z8A9: listed by PlantPhoneDB; from orthologs
Q5Z8U0: listed by PlantPhoneDB; from orthologs
Q5ZCM3: listed by PlantPhoneDB; from orthologs
Q5ZEK5: listed by PlantPhoneDB; from orthologs
Q6K1S9: listed by PlantPhoneDB; from orthologs
Q6K4J3: listed by PlantPhoneDB; from orthologs
Q6YVV6: listed by PlantPhoneDB; from orthologs
Q6Z8Y6: listed by PlantPhoneDB; from orthologs
Q7X8H4: listed by PlantPhoneDB; from orthologs
Q7XKS4: listed by PlantPhoneDB; from orthologs
Q7XKV8: listed by PlantPhoneDB; from orthologs
Q84S59: listed by PlantPhoneDB; from orthologs
Q84S61: listed by PlantPhoneDB; from orthologs
Q84S63: listed by PlantPhoneDB; from orthologs
Q84S66: listed by PlantPhoneDB; from orthologs
Q84SG9: listed by PlantPhoneDB; from orthologs
Q84SH0: listed by PlantPhoneDB; from orthologs
Q84SH1: listed by PlantPhoneDB; from orthologs
Q8LJN7: listed by PlantPhoneDB; from orthologs
Q9LGK8: listed by PlantPhoneDB; from orthologs
Q9LGL4: listed by PlantPhoneDB; from orthologs
Q9LGN1: listed by PlantPhoneDB; from orthologs